ecModel (Yeast-Species-GEMs, ec_Zygosaccharomyces_rouxii_GEM): Vitamin B6 metabolism
Organism: Zygosaccharomyces rouxii
9 reactions and 4 genes.

reaction | equation | compartment | EC | gene rule | PMID
4-hydroxy-L-threonine synthase | 4-(phosphonooxy)-L-threonine + H2O -> 4-hydroxy-L-threonine + phosphate | cytoplasm | 4.2.3.1 | C5DVQ5_ZYGRC | -
pyridoxamine 5'-phosphate oxidase | H2O + oxygen + pyridoxamine 5'-phosphate -> ammonium + hydrogen peroxide + pyridoxal 5'-phosphate | cytoplasm | 1.4.3.5 | C5DPI9_ZYGRC | -
pyridoxine 5'-phosphate oxidase (reversible) | hydrogen peroxide + pyridoxal 5'-phosphate -> oxygen + pyridoxine 5'-phosphate | cytoplasm | 1.4.3.5 | C5DPI9_ZYGRC | -
pyridoxine 5'-phosphate oxidase | oxygen + pyridoxine 5'-phosphate -> hydrogen peroxide + pyridoxal 5'-phosphate | cytoplasm | 1.4.3.5 | C5DPI9_ZYGRC | -
pyridoxine oxidase | oxygen + pyridoxine -> hydrogen peroxide + pyridoxal | cytoplasm | 1.4.3.5 | C5DPI9_ZYGRC | -
pyridoxal oxidase | ammonium + 2 H2O + 0.5 oxygen + pyridoxal -> 2 hydrogen peroxide + pyridoxamine | cytoplasm | 1.4.3.5 | C5DPI9_ZYGRC | -
threonine synthase | H2O + O-phospho-L-homoserine -> L-threonine + phosphate | cytoplasm | 4.2.3.1 | C5DVQ5_ZYGRC | -
pyridoxine kinase | ATP + pyridoxine -> ADP + H+ + pyridoxine 5'-phosphate | cytoplasm | 2.7.1.35 | C5DXH0_ZYGRC | -
phosphoserine transaminase (No1) | 3-phospho-hydroxypyruvate + L-glutamate + 1.225e-05 prot_C5DWG5 -> 2-oxoglutarate + 3-phospho-serine | cytoplasm | - | C5DWG5_ZYGRC | -